# Protein export - Novosphingobium rhizosphaerae
KEGG pathway nrz03060
Organism: Novosphingobium rhizosphaerae (Prokaryotes > Bacteria > Alphaproteobacteria > Novosphingobium)
Derived from the reference map by orthology, which does not show that the pathway is active here.
Only part of this genome's gene assignments is listed here.
Class: Genetic Information Processing > Folding, sorting and degradation

[Genes]
ffs (R9J51_19280): signal recognition particle 4.5S RNA [K01983]
secE (R9J51_01340): preprotein translocase subunit SecE [K03073]
secF (R9J51_11790): preprotein translocase subunit SecF [K03074]
secG (R9J51_12060): preprotein translocase subunit SecG [K03075]
secY (R9J51_17840): preprotein translocase subunit SecY [K03076]
ftsY (R9J51_19040): fused signal recognition particle receptor [K03110]
